A KEGG organism pathway
Organism: Mucilaginibacter gossypii (Prokaryotes > Bacteria > Bacteroidota > Mucilaginibacter)
The steps and any description are KEGG's general ones. This genome's genes are matched to them by orthology.

## Genes
DIU38_020710: undecaprenyl/decaprenyl-phosphate alpha-N-acetylglucosaminyl 1-phosphate transferase [K02851; EC 2.7.8.33, 2.7.8.35]

Name of this pathway: O-Antigen repeat unit biosynthesis - Mucilaginibacter gossypii
KEGG pathway mgos00542
Class: Metabolism > Glycan biosynthesis and metabolism
